Organism: Amborella trichopoda
Source: MapMan bin assignment (PLAZA 5.0)

Genes assigned to this bin (1):
- ATR1091G072

MapMan bin: RNA processing > pre-mRNA splicing > U12-type-intron-specific minor spliceosome > splicing factor (RBM48)
Identifier: 16.2.4.4
Parent bin: RNA processing > pre-mRNA splicing > U12-type-intron-specific minor spliceosome
